L-phenylalanine biosynthesis in Borborobacter arsenicus

Class: Amino-acid biosynthesis. Proteins placed by automatic annotation (unreviewed entries).

Sub-pathway: phenylpyruvate from prephenate
Step 1 of 1: prephenate dehydratase (EC 4.2.1.51). Genes: EET67_03470 (A0A432VAL8)
  prephenate + H(+) = 3-phenylpyruvate + CO2 + H2O [RHEA:21648]
